Organism: Marinobacter psychrophilus. Proteins placed by automatic annotation (unreviewed entries).

Sub-pathway: glutaryl-CoA from L-lysine
Step 6 of 6: dihydrolipoyllysine-residue succinyltransferase (EC 2.3.1.61). Genes: ABA45_08175 (A0A0H4I3Y3)
  N(6)-[(R)-dihydrolipoyl]-L-lysyl-[protein] + succinyl-CoA = N(6)-[(R)-S(8)-succinyldihydrolipoyl]-L-lysyl-[protein] + CoA [RHEA:15213]

Pathway: L-lysine degradation via saccharopine pathway (amino-acid degradation) in Marinobacter psychrophilus.
